Gut microbiome atlas model msp_0363: Lysine biosynthesis
Organism: Bacteroides cutis (metagenomic species pangenome msp_0363)
15 reactions.
The model file names no subsystems; reactions are grouped by the subsystem or pathway that their identifiers have in BiGG, VMH, KEGG or MetaCyc, so a group may be only a fragment of its pathway.

- 2-Oxoglutarate + L-2-Aminoadipate <-> L-Glutamate + 2-Oxoadipate in the cytosol. L-2-Aminoadipate:2-oxoglutarate aminotransferase (EC 2.6.1.39), no gene assigned.
- 2-Oxoglutarate + N-acetyl-LL-2,6-diaminopimelate <-> L-Glutamate + L-2-Acetamido-6-oxopimelate in the cytosol. Acetyl-L,L-diaminopimelate aminotransferase (EC 2.6.1.-), no gene assigned.
- 2-Oxoglutarate + N-Succinyl-L-2,6-diaminopimelate <-> L-Glutamate + N-Succinyl-L-2-amino-6-oxopimelate in the cytosol. N-Succinyl-L-2,6-diaminoheptanedioate:2-ocoglytarate (EC 2.6.1.17), no gene assigned.
- H2O + Acetyl-CoA + tetrahydrodipicolinate <-> CoA + L-2-Acetamido-6-oxopimelate in the cytosol. Acetyl-CoA:L-2,3,4,5-tetrahydrodipicolinate N2-acetyltransferase (EC 2.3.1.89), no gene assigned.
- H2O + N-acetyl-LL-2,6-diaminopimelate -> Acetate + LL-2,6-Diaminopimelate in the cytosol. N6-Acetyl-LL-2,6-diaminoheptanedioate amidohydrolase (EC 3.5.1.47), no gene assigned.
- H2O + N-Succinyl-L-2,6-diaminopimelate <-> Succinate + LL-2,6-Diaminopimelate in the cytosol. N-Succinyl-LL-2,6-diaminoheptanedioate amidohydrolase (EC 3.5.1.18), no gene assigned.
- LL-2,6-Diaminopimelate <-> meso-2,6-Diaminopimelate in the cytosol. LL-2,6-Diaminoheptanedioate 2-epimerase (EC 5.1.1.7), no gene assigned.
- H+ + meso-2,6-Diaminopimelate -> CO2 + L-Lysine in the cytosol. meso-2,6-Diaminoheptanedioate carboxy-lyase (EC 4.1.1.20), no gene assigned.
- NADH + 2-Oxoglutarate + L-Lysine + H+ -> H2O + NAD + Saccharopine in the cytosol. N6-(L-1,3-Dicarboxypropyl)-L-lysine:NAD+ oxidoreductase (EC 1.5.1.7), no gene assigned.
- H2O + NADP + meso-2,6-Diaminopimelate <-> NADPH + NH3 + H+ + L-2-Amino-6-oxopimelate in the cytosol. meso-2,6-diaminoheptanedioate:NADP+ oxidoreductase (deaminating) (EC 1.4.1.16), no gene assigned.
- ATP + meso-2,6-Diaminopimelate + UDP-N-acetylmuramoyl-L-alanyl-D-glutamate -> ADP + Phosphate + H+ + UDP-N-acetylmuramoyl-L-alanyl-D-gamma-glutamyl-meso-2-6-diaminopimelate in the cytosol. UDP-N-acetylmuramoyl-L-alanyl-D-glutamate:meso-2,6- (EC 6.3.2.13), no gene assigned.
- ATP + Ala-Ala + UDP-N-acetylmuramoyl-L-alanyl-D-gamma-glutamyl-meso-2-6-diaminopimelate -> ADP + Phosphate + H+ + UDP-N-acetylmuramoyl-L-alanyl-D-glutamyl-6-carboxy-L-lysyl-D-alanyl- D-alanine in the cytosol. UDP-N-acetylmuramoyl-L-alanyl-D-glutamyl-meso-2,6- (EC 6.3.2.10, 6.3.2.15), no gene assigned.
- 2-Oxoglutarate + LL-2,6-Diaminopimelate -> H2O + L-Glutamate + H+ + tetrahydrodipicolinate in the cytosol. LL-2,6-diaminoheptanedioate:2-oxoglutarate aminotransferase (EC 2.6.1.83), no gene assigned.
- NAD + tetrahydrodipicolinate <-> NADH + H+ + Dihydrodipicolinate in the cytosol. 2,3,4,5-Tetrahydrodipicolinate:NAD+ oxidoreductase (EC 1.3.1.26), no gene assigned.
- NADP + tetrahydrodipicolinate <-> NADPH + H+ + Dihydrodipicolinate in the cytosol. 2,3,4,5-Tetrahydrodipicolinate:NADP+ oxidoreductase (EC 1.3.1.26), no gene assigned.